Valine, leucine and isoleucine biosynthesis - Xylanibacter ruminicola
KEGG pathway pru00290
Organism: Xylanibacter ruminicola (Prokaryotes > Bacteria > Bacteroidota > Xylanibacter)
Genes are placed on KEGG's reference pathway by orthology. The organism may not use every step.
Class: Metabolism > Amino acid metabolism

## Valine/isoleucine biosynthesis, pyruvate => valine / 2-oxobutanoate => isoleucine (module M00019, complete in this genome)
1) Pyruvate => (S)-2-Acetolactate. (S)-2-Acetolactate + CO2 <=> 2 Pyruvate (R00226, EC 2.2.1.6). Catalysed by acetolactate synthase I/II/III large subunit: ilvB (PRU_1077); acetolactate synthase I/III small subunit: ilvN (PRU_1076).
2) (S)-2-Acetolactate <=> 3-Hydroxy-3-methyl-2-oxobutanoic acid (R05071, EC 1.1.1.86). Catalysed by ketol-acid reductoisomerase: ilvC (PRU_0551).
3) 3-Hydroxy-3-methyl-2-oxobutanoic acid <=> (R)-2,3-Dihydroxy-3-methylbutanoate. (R)-2,3-Dihydroxy-3-methylbutanoate + NADP+ <=> 3-Hydroxy-3-methyl-2-oxobutanoic acid + NADPH + H+ (R04440, EC 1.1.1.86). Catalysed by ketol-acid reductoisomerase: ilvC.
- Alternative to steps 2-3: (S)-2-Acetolactate => (R)-2,3-Dihydroxy-3-methylbutanoate. (R)-2,3-Dihydroxy-3-methylbutanoate + NADP+ <=> (S)-2-Acetolactate + NADPH + H+ (R04439, EC 1.1.1.86). Catalysed by ketol-acid reductoisomerase: ilvC.
4) (R)-2,3-Dihydroxy-3-methylbutanoate => 3-Methyl-2-oxobutanoic acid. (R)-2,3-Dihydroxy-3-methylbutanoate <=> 3-Methyl-2-oxobutanoic acid + H2O (R04441, EC 4.2.1.9). Catalysed by dihydroxy-acid dehydratase: ilvD (PRU_1078).
5) 3-Methyl-2-oxobutanoic acid => L-Valine. L-Valine + 2-Oxoglutarate <=> 3-Methyl-2-oxobutanoic acid + L-Glutamate (R01214, EC 2.6.1.42). Catalysed by branched-chain amino acid aminotransferase: ilvE (PRU_0166).
6) New starting compound: 2-Oxobutanoate => (S)-2-Aceto-2-hydroxybutanoate. Pyruvate + 2-Oxobutanoate <=> (S)-2-Aceto-2-hydroxybutanoate + CO2 (R08648, EC 2.2.1.6). Catalysed by acetolactate synthase I/II/III large subunit: ilvB; acetolactate synthase I/III small subunit: ilvN.
7) (S)-2-Aceto-2-hydroxybutanoate <=> (R)-3-Hydroxy-3-methyl-2-oxopentanoate (R05069, EC 1.1.1.86). Catalysed by ketol-acid reductoisomerase: ilvC.
8) (R)-3-Hydroxy-3-methyl-2-oxopentanoate <=> (R)-2,3-Dihydroxy-3-methylpentanoate. (R)-2,3-Dihydroxy-3-methylpentanoate + NADP+ <=> (R)-3-Hydroxy-3-methyl-2-oxopentanoate + NADPH + H+ (R05068, EC 1.1.1.86). Catalysed by ketol-acid reductoisomerase: ilvC.
9) (R)-2,3-Dihydroxy-3-methylpentanoate => (S)-3-Methyl-2-oxopentanoic acid. (R)-2,3-Dihydroxy-3-methylpentanoate <=> (S)-3-Methyl-2-oxopentanoic acid + H2O (R05070, EC 4.2.1.9). Catalysed by dihydroxy-acid dehydratase: ilvD.
10) (S)-3-Methyl-2-oxopentanoic acid => L-Isoleucine. L-Isoleucine + 2-Oxoglutarate <=> (S)-3-Methyl-2-oxopentanoic acid + L-Glutamate (R02199, EC 2.6.1.42). Catalysed by branched-chain amino acid aminotransferase: ilvE.

## Isoleucine biosynthesis, pyruvate => 2-oxobutanoate (module M00535, complete in this genome)
1) Pyruvate => (R)-2-Methylmalate. Acetyl-CoA + Pyruvate + H2O <=> (R)-2-Methylmalate + CoA (R07399, EC 2.3.3.21). Catalysed by (R)-citramalate synthase: PRU_0732.
2) (R)-2-Methylmalate => 2-Methylmaleate. (R)-2-Methylmalate <=> 2-Methylmaleate + H2O (R03896, EC 4.2.1.35). Catalysed by 3-isopropylmalate/(R)-2-methylmalate dehydratase large subunit: leuC (PRU_0730); 3-isopropylmalate/(R)-2-methylmalate dehydratase small subunit: leuD (PRU_0731).
3) 2-Methylmaleate => D-erythro-3-Methylmalate. 2-Methylmaleate + H2O <=> D-erythro-3-Methylmalate (R03898, EC 4.2.1.35). Catalysed by 3-isopropylmalate/(R)-2-methylmalate dehydratase large subunit: leuC; 3-isopropylmalate/(R)-2-methylmalate dehydratase small subunit: leuD.
4) D-erythro-3-Methylmalate => 2-Oxobutanoate. 2-Oxobutanoate + CO2 + NADH + H+ <=> D-erythro-3-Methylmalate + NAD+ (R00994, EC 1.1.1.85). Catalysed by 3-isopropylmalate dehydrogenase: leuB (PRU_0733).

## Leucine biosynthesis, 2-oxoisovalerate => 2-oxoisocaproate (module M00432, complete in this genome)
1) 3-Methyl-2-oxobutanoic acid + Acetyl-CoA => alpha-Isopropylmalate. alpha-Isopropylmalate + CoA <=> Acetyl-CoA + 3-Methyl-2-oxobutanoic acid + H2O (R01213, EC 2.3.3.13). Catalysed by 2-isopropylmalate synthase: leuA (PRU_0729).
2) alpha-Isopropylmalate <=> (2R,3S)-3-Isopropylmalate. alpha-Isopropylmalate <=> 2-Isopropylmaleate + H2O (R03968, EC 4.2.1.33). Catalysed by 3-isopropylmalate/(R)-2-methylmalate dehydratase large subunit: leuC; 3-isopropylmalate/(R)-2-methylmalate dehydratase small subunit: leuD. Then: (2R,3S)-3-Isopropylmalate <=> 2-Isopropylmaleate + H2O (R04001, EC 4.2.1.33). Catalysed by 3-isopropylmalate/(R)-2-methylmalate dehydratase large subunit: leuC; 3-isopropylmalate/(R)-2-methylmalate dehydratase small subunit: leuD.
3) (2R,3S)-3-Isopropylmalate => 4-Methyl-2-oxopentanoate. (2R,3S)-3-Isopropylmalate + NAD+ <=> (2S)-2-Isopropyl-3-oxosuccinate + NADH + H+ (R04426, EC 1.1.1.85). Catalysed by 3-isopropylmalate dehydrogenase: leuB. Then: 4-Methyl-2-oxopentanoate + CO2 <=> (2S)-2-Isopropyl-3-oxosuccinate (R01652). Non-enzymatic.

## Further reactions
- L-Leucine <=> 4-Methyl-2-oxopentanoate. L-Leucine + 2-Oxoglutarate <=> 4-Methyl-2-oxopentanoate + L-Glutamate (R01090, EC 2.6.1.42). Catalysed by branched-chain amino acid aminotransferase: ilvE.

## Modules complete in this genome
- Valine/isoleucine biosynthesis, pyruvate => valine / 2-oxobutanoate => isoleucine (M00019)
- Isoleucine biosynthesis, pyruvate => 2-oxobutanoate (M00535)
- Leucine biosynthesis, 2-oxoisovalerate => 2-oxoisocaproate (M00432)
